Organism: Cylindrobasidium torrendii FP15055 ss-10. Proteins placed by automatic annotation (unreviewed entries).

Sub-pathway: sulfite from sulfate
Step 1 of 3: sulfate adenylyltransferase (EC 2.7.7.4). Genes: MET3 (CYLTODRAFT_364169, A0A0D7BW47)
  sulfate + ATP + H(+) = adenosine 5'-phosphosulfate + diphosphate [RHEA:18133]
Step 2 of 3: adenylyl-sulfate kinase (EC 2.7.1.25). Genes: CYLTODRAFT_426436 (A0A0D7AYJ5)
  adenosine 5'-phosphosulfate + ATP = 3'-phosphoadenylyl sulfate + ADP + H(+) [RHEA:24152]

Pathway: hydrogen sulfide biosynthesis (sulfur metabolism) in Cylindrobasidium torrendii FP15055 ss-10.
